cyclic electron flow

Organism: Boechera stricta
Source: BstrictaCyc enzyme list, placed on PMN pathways by enzyme name (computationally predicted pathway/genome database)

Identifier: PWY-8270
Pathway class: Electron Transfer Chains; Photosynthesis
Expected taxonomic range: Cyanobacteriota; Dictyochophyceae; Glaucocystophyceae; Chlorarachniophyceae; Raphidophyceae; Eustigmatophyceae; Dinophyceae; Chromerida; Bacillariophyta; Cryptophyta; Haptophyceae; Xanthophyceae; Chlorophyta; Euglenozoa; Rhodophyta; Phaeophyceae; Chrysophyceae; Bacteria; Viridiplantae

Summary (from the reference record of this pathway):
The aerobic photosynthesis pathway generates two main products: proton motive force (which is translated to ATP production by ATP synthase) and NADPH. When the ATP supply drops and the level of NADPH rises, plant chloroplasts and cyanobacteria can shift to an alternative pathway that bypasses photosystem II, called "cyclic electron flow". In this pathway the electrons generated by photosystem I are transferred to ferredoxin, just like they are in regular photosynthesis. However, instead of transferring those electrons to EC 1.18.1.2, which results in NADPH production, the ferredoxin transfers the electrons to the NDH-1 complex, which returns them to the plastoquinone pool. Plastoquinol delivers the elelctrons to EC 7.1.1.6 (known better as the cytochrome b6f complex), which generates proton motive force due to the Q-cycle and transfers the electrons to plastocyanin. Plastocyanin delivers the electron back to photosystem I, closing the cycle. The truncated cycle bypasses NADPH production, but generates ATP due to the proton motive force generated by EC 7.1.1.6.

Steps:
1. hν [cytosol] + a reduced plastocyanin [in] + an oxidized ferredoxin [iron-sulfur] cluster [out] => an oxidized plastocyanin [in] + a reduced ferredoxin [iron-sulfur] cluster [out] (EC 1.97.1.12; RXN-15479)
   enzyme: photosystem I, encoded by Bostr.2021s0015, Bostr.15697s0336, Bostr.15697s0447, Bostr.7867s0720, Bostr.2983s0172, Bostr.7903s0143, Bostr.25993s0084, Bostr.28625s0076, Bostr.0568s0400, Bostr.25219s0107, Bostr.3640s0116, Bostr.6758s0008
   follows step 3
2. 2 reduced ferredoxin [iron-sulfur] cluster [out] + 6 H+ [out] + a plastoquinone => 4 H+ + 2 oxidized ferredoxin [iron-sulfur] cluster [out] + a plastoquinol (EC 7.1.1.10; RXN-22408)
   no enzyme is linked to this step in the database
3. a plastoquinol + 2 oxidized plastocyanin [in] + 2 H+ [out] => a plastoquinone + 4 H+ [in] + 2 reduced plastocyanin [in] (EC 7.1.1.6; PLASTOQUINOL--PLASTOCYANIN-REDUCTASE-RXN)
   enzyme: plastoquinol-plastocyanin reductase, encoded by Bostr.2983s0113, Bostr.4471s0001, Bostr.25219s0176

Genes (15): Bostr.2021s0015, Bostr.15697s0336, Bostr.15697s0447, Bostr.7867s0720, Bostr.2983s0172, Bostr.7903s0143, Bostr.25993s0084, Bostr.28625s0076, Bostr.0568s0400, Bostr.25219s0107, Bostr.3640s0116, Bostr.6758s0008, Bostr.2983s0113, Bostr.4471s0001, Bostr.25219s0176
